Pathway: Nucleotide excision repair - Microbacterium aurantiacum
KEGG pathway mcw03420
Organism: Microbacterium aurantiacum (Prokaryotes > Bacteria > Actinomycetota > Microbacterium)
Genes are placed on KEGG's reference pathway by orthology. The organism may not use every step.
Only part of this genome's gene assignments is listed here.
Class: Genetic Information Processing > Replication and repair

[Genes]
* A8L33_11240: DNA ligase (NAD(+)) LigA [K01972; EC 6.5.1.2]
* A8L33_10255: DNA polymerase I [K02335; EC 2.7.7.7]
* A8L33_06820: ATP-dependent DNA helicase PcrA [K03657; EC 5.6.2.4]
* A8L33_11995: ATP-dependent DNA helicase [K03657; EC 5.6.2.4]
* A8L33_09430: excinuclease ABC subunit A [K03701]
* A8L33_09425: excinuclease ABC subunit B [K03702]
* A8L33_09435: excinuclease ABC subunit C [K03703]
* A8L33_12590: transcription-repair coupling factor [K03723; EC 5.6.2.4]
* A8L33_13465: helicase [K10843; EC 5.6.2.4]
